Organism: Serinibacter arcticus. Proteins placed by automatic annotation (unreviewed entries).

Sub-pathway: 1,4-dihydroxy-2-naphthoate from chorismate
Step 2 of 7: 2-succinyl-5-enolpyruvyl-6-hydroxy-3-cyclohexene-1-carboxylic-acid synthase (EC 2.2.1.9). Genes: menD (C8046_07730, A0A2U1ZZP7), menD (SERN_0624, A0A4Z1E6V4)
  isochorismate + 2-oxoglutarate + H(+) = 5-enolpyruvoyl-6-hydroxy-2-succinyl-cyclohex-3-ene-1-carboxylate + CO2 [RHEA:25593]
Step 4 of 7: o-succinylbenzoate synthase (EC 4.2.1.113). Genes: menC (C8046_07735, A0A2U1ZUB3), menC (SERN_0625, A0A4Z1E7H4)
  (1R,6R)-6-hydroxy-2-succinyl-cyclohexa-2,4-diene-1-carboxylate = 2-succinylbenzoate + H2O [RHEA:10196]
Step 6 of 7: 1,4-dihydroxy-2-naphthoyl-CoA synthase (EC 4.1.3.36). Genes: menB (C8046_07750, A0A2U1ZUA9), menB (SERN_0627, A0A4Z1E2Z6)
  2-succinylbenzoyl-CoA + H(+) = 1,4-dihydroxy-2-naphthoyl-CoA + H2O [RHEA:26562]

Not placed at a step:
Other members. Genes: menC (C8046_12060, A0A2U1ZWG9)

Pathway: 1,4-dihydroxy-2-naphthoate biosynthesis (quinol/quinone metabolism) in Serinibacter arcticus.
